Organism: Haloactinopolyspora alba. Proteins placed by automatic annotation (unreviewed entries).

Sub-pathway: phenylpyruvate from prephenate
Step 1 of 1: prephenate dehydratase (EC 4.2.1.51). Genes: pheA (CLV30_10483, A0A2P8E717)
  prephenate + H(+) = 3-phenylpyruvate + CO2 + H2O [RHEA:21648]

Pathway: L-phenylalanine biosynthesis (amino-acid biosynthesis) in Haloactinopolyspora alba.
